Pathway: Glycolysis / Gluconeogenesis - Blautia luti
KEGG pathway blui00010
Organism: Blautia luti (Prokaryotes > Bacteria > Clostridia > Blautia)
The steps and any description are KEGG's general ones. This genome's genes are matched to them by orthology.
Only part of this genome's gene assignments is listed here.
Class: Metabolism > Carbohydrate metabolism

Glycolysis is the process of converting glucose into pyruvate and generating small amounts of ATP (energy) and NADH (reducing power). It is a central pathway that produces important precursor metabolites: six-carbon compounds of glucose-6P and fructose-6P and three-carbon compounds of glycerone-P, glyceraldehyde-3P, glycerate-3P, phosphoenolpyruvate, and pyruvate. Acetyl-CoA, another important precursor metabolite, is produced by oxidative decarboxylation of pyruvate. When the enzyme genes of this pathway are examined in completely sequenced genomes, the reaction steps of three-carbon compounds from glycerone-P to pyruvate form a conserved core module, which is found in almost all organisms and which sometimes contains operon structures in bacterial genomes. Gluconeogenesis is a synthesis pathway of glucose from noncarbohydrate precursors. It is essentially a reversal of glycolysis with minor variations of alternative paths.

## Glycolysis (Embden-Meyerhof pathway), glucose => pyruvate (module M00001, complete in this genome)
Step 1: alpha-D-Glucose => alpha-D-Glucose 6-phosphate. ATP + alpha-D-Glucose <=> ADP + alpha-D-Glucose 6-phosphate (R01786, EC 2.7.1.2). Catalysed by glucokinase: Blut17040_05860, Blut17040_08350.
Step 2: alpha-D-Glucose 6-phosphate <=> D-Fructose 6-phosphate (R13199, EC 5.3.1.9). Catalysed by glucose-6-phosphate isomerase: Blut17040_31070.
Step 3: D-Fructose 6-phosphate => D-Fructose 1,6-bisphosphate. ATP + D-Fructose 6-phosphate <=> ADP + D-Fructose 1,6-bisphosphate (R00756, EC 2.7.1.11). Catalysed by 6-phosphofructokinase 1: pfkA (Blut17040_00930); ATP-dependent phosphofructokinase / diphosphate-dependent phosphofructokinase: Blut17040_03000, Blut17040_06140, Blut17040_20340.
Step 4: D-Fructose 1,6-bisphosphate <=> Glycerone phosphate + D-Glyceraldehyde 3-phosphate (R01068, EC 4.1.2.13). Catalysed by fructose-bisphosphate aldolase, class II: fba (Blut17040_06630).
Step 5: Glycerone phosphate <=> D-Glyceraldehyde 3-phosphate. D-Glyceraldehyde 3-phosphate <=> Glycerone phosphate (R01015, EC 5.3.1.1). Catalysed by triosephosphate isomerase (TIM): tpiA (Blut17040_23410).
Step 6: D-Glyceraldehyde 3-phosphate <=> 3-Phospho-D-glyceroyl phosphate. D-Glyceraldehyde 3-phosphate + Orthophosphate + NAD+ <=> 3-Phospho-D-glyceroyl phosphate + NADH + H+ (R01061, EC 1.2.1.12). Catalysed by glyceraldehyde 3-phosphate dehydrogenase (phosphorylating): gap (Blut17040_23430).
Step 7: 3-Phospho-D-glyceroyl phosphate <=> 3-Phospho-D-glycerate. ATP + 3-Phospho-D-glycerate <=> ADP + 3-Phospho-D-glyceroyl phosphate (R01512, EC 2.7.2.3). Catalysed by phosphoglycerate kinase: Blut17040_23420.
Step 8: 3-Phospho-D-glycerate <=> 2-Phospho-D-glycerate. 2-Phospho-D-glycerate <=> 3-Phospho-D-glycerate (R01518, EC 5.4.2.12). Catalysed by 2,3-bisphosphoglycerate-independent phosphoglycerate mutase: gpmI (Blut17040_23220).
Step 9: 2-Phospho-D-glycerate <=> Phosphoenolpyruvate. 2-Phospho-D-glycerate <=> Phosphoenolpyruvate + H2O (R00658, EC 4.2.1.11). Catalysed by enolase 1/2/3: eno_1 (Blut17040_08970), eno_2 (Blut17040_17970).
Step 10: Phosphoenolpyruvate => Pyruvate. ATP + Pyruvate <=> ADP + Phosphoenolpyruvate (R00200, EC 2.7.1.40). Catalysed by pyruvate kinase: pyk (Blut17040_08330).

## Gluconeogenesis, oxaloacetate => fructose-6P (module M00003, complete in this genome)
Step 1: Oxaloacetate => Phosphoenolpyruvate. ATP + Oxaloacetate <=> ADP + Phosphoenolpyruvate + CO2 (R00341, EC 4.1.1.49). Catalysed by phosphoenolpyruvate carboxykinase (ATP): pckA (Blut17040_22940).
Step 2: Phosphoenolpyruvate <=> 2-Phospho-D-glycerate. Reaction R00658 (eno_1, eno_2), as in step 9 of module M00001.
Step 3: 2-Phospho-D-glycerate <=> 3-Phospho-D-glycerate. Reaction R01518 (gpmI), as in step 8 of module M00001.
Step 4: 3-Phospho-D-glycerate <=> 3-Phospho-D-glyceroyl phosphate. Reaction R01512 (Blut17040_23420), as in step 7 of module M00001.
Step 5: 3-Phospho-D-glyceroyl phosphate <=> D-Glyceraldehyde 3-phosphate. Reaction R01061 (gap), as in step 6 of module M00001.
Step 6: D-Glyceraldehyde 3-phosphate <=> Glycerone phosphate. Reaction R01015 (tpiA), as in step 5 of module M00001.
Step 7: Glycerone phosphate + D-Glyceraldehyde 3-phosphate <=> D-Fructose 1,6-bisphosphate. Reaction R01068 (fba), as in step 4 of module M00001.
Step 8: D-Fructose 1,6-bisphosphate => D-Fructose 6-phosphate. D-Fructose 1,6-bisphosphate + H2O <=> D-Fructose 6-phosphate + Orthophosphate (R00762, EC 3.1.3.11). Catalysed by fructose-1,6-bisphosphatase III: Blut17040_07240.

## Further reactions
- Pyruvate <=> Acetyl-CoA. 2 Reduced ferredoxin + Acetyl-CoA + CO2 + 2 H+ <=> 2 Oxidized ferredoxin + Pyruvate + CoA (R01196, EC 1.2.7.1). Catalysed by pyruvate-ferredoxin/flavodoxin oxidoreductase: nifJ (Blut17040_19830).
- alpha-D-Glucose <=> beta-D-Glucose (R01602, EC 5.1.3.3). Catalysed by aldose 1-epimerase: Blut17040_19490.
- beta-D-Glucose => beta-D-Glucose 6-phosphate. ATP + beta-D-Glucose <=> ADP + beta-D-Glucose 6-phosphate (R01600, EC 2.7.1.2). Catalysed by glucokinase: Blut17040_05860, Blut17040_08350.
- alpha-D-Glucose 6-phosphate <=> beta-D-Glucose 6-phosphate (R02739, EC 5.3.1.9). Catalysed by glucose-6-phosphate isomerase: Blut17040_31070.
- alpha-D-Glucose 6-phosphate <=> beta-D-Fructose 6-phosphate (R02740, EC 5.3.1.9). Catalysed by glucose-6-phosphate isomerase: Blut17040_31070.
- D-Fructose 6-phosphate <=> D-Fructose 1,6-bisphosphate. Diphosphate + D-Fructose 6-phosphate <=> Orthophosphate + D-Fructose 1,6-bisphosphate (R00764, EC 2.7.1.90). Catalysed by ATP-dependent phosphofructokinase / diphosphate-dependent phosphofructokinase: Blut17040_03000, Blut17040_06140, Blut17040_20340.
- Pyruvate <=> Phosphoenolpyruvate. ATP + Pyruvate + Orthophosphate <=> AMP + Phosphoenolpyruvate + Diphosphate (R00206, EC 2.7.9.1). Catalysed by pyruvate, orthophosphate dikinase: ppdK (Blut17040_20330).
- Acetaldehyde <=> Acetate. Acetaldehyde + NAD+ + H2O <=> Acetate + NADH + H+ (R00710, EC 1.2.1.3). Catalysed by aldehyde dehydrogenase (NAD+): Blut17040_20270.
- (S)-Lactate <=> Pyruvate. (S)-Lactate + NAD+ <=> Pyruvate + NADH + H+ (R00703, EC 1.1.1.27). Catalysed by L-lactate dehydrogenase: Blut17040_18900, Blut17040_18950.
- Ethanol <=> Acetaldehyde. Ethanol + NADP+ <=> Acetaldehyde + NADPH + H+ (R00746, EC 1.1.1.2). Catalysed by alcohol dehydrogenase (NADP+): Blut17040_26670.
- D-Glucose 1-phosphate <=> alpha-D-Glucose 6-phosphate (R00959, EC 5.4.2.2). Catalysed by phosphoglucomutase: Blut17040_01130, Blut17040_02250.
- D-Glucose => alpha-D-Glucose 6-phosphate. Protein N(pi)-phospho-L-histidine + D-Glucose <=> Protein histidine + alpha-D-Glucose 6-phosphate (R02738, EC 2.7.1.199). Catalysed by glucose PTS system EIICBA or EIICB component: Blut17040_20310.

## Modules complete in this genome
- Glycolysis, core module involving three-carbon compounds (M00002)
- Gluconeogenesis, oxaloacetate => fructose-6P (M00003)
- Glycolysis (Embden-Meyerhof pathway), glucose => pyruvate (M00001)
- Pyruvate oxidation, pyruvate => acetyl-CoA (M00307)
